Organism: Allium sativum
Source: MapMan bin assignment (PLAZA 5.0)

Alpha-beta-Tubulin heterodimer (21):
Asa1G01248, Asa0G04402, Asa3G00463, Asa7G06434, Asa4G00328, Asa2G03757, Asa5G02873, Asa2G05942, Asa2G06262, Asa3G00462, Asa2G05808, Asa5G03610, Asa4G04767, Asa7G02601, Asa2G03145, Asa0G01138, Asa4G02083, Asa4G03643, Asa7G02899, Asa6G03551, Asa2G00795

Microtubule Tubulin heterodimer formation (43):
Asa6G02820, Asa0G00277, Asa7G04428, Asa7G00779, Asa4G03636, Asa4G03267, Asa1G01323, Asa6G02958, Asa4G03525, Asa2G01467, Asa2G02780, Asa2G06075, Asa8G01410, Asa4G03644, Asa5G00701, Asa3G02142, Asa7G03473, Asa2G03287, Asa0G02735, Asa8G00779, Asa6G00197, Asa3G02386, Asa5G00571, Asa5G00570, Asa5G00592,
Asa1G00089, Asa2G05708, Asa6G00174, Asa2G01824, Asa4G03637, Asa4G00726, Asa1G01676, Asa5G01706, Asa2G04717, Asa4G00525, Asa2G01119, Asa2G03286, Asa6G06358, Asa4G00923, Asa1G02818, Asa6G00165, Asa2G02765, Asa2G01468

Kinesin microtubule-based motor protein activities (64):
Asa0G05184, Asa4G00767, Asa4G04932, Asa6G05810, Asa1G02782, Asa7G03018, Asa5G05981, Asa8G04202, Asa5G02737, Asa4G00612, Asa7G01735, Asa5G04155, Asa3G01077, Asa8G03314, Asa1G04675, Asa2G03383, Asa6G01391, Asa1G02210, Asa1G04604, Asa1G04674, Asa6G02371, Asa3G03567, Asa5G00138, Asa3G02227, Asa3G04606,
Asa2G03446, Asa4G00609, Asa7G06571, Asa8G03622, Asa7G00537, Asa7G06457, Asa5G01105, Asa2G03264, Asa6G01274, Asa4G01399, Asa4G04931, Asa4G02646, Asa7G05567, Asa2G03386, Asa2G01279, Asa6G04932, Asa8G00968, Asa5G03594, Asa5G03557, Asa8G05969, Asa7G05101, Asa6G01378, Asa5G04822, Asa8G02738, Asa4G01608,
Asa4G00610, Asa7G06333, Asa6G06244, Asa4G00241, Asa6G02905, Asa3G00202, Asa6G06670, Asa6G01271, Asa3G04435, Asa2G07000, Asa5G03486, Asa8G04566, Asa7G02218, Asa6G02499

Microtubule dynamics (23):
Asa0G03499, Asa0G05801, Asa2G00572, Asa2G00848, Asa2G01808, Asa2G04750, Asa2G06412, Asa3G00970, Asa3G02294, Asa3G04215, Asa4G00733, Asa4G01916, Asa4G02822, Asa5G01485, Asa5G01956, Asa5G06124, Asa6G03286, Asa7G00857, Asa7G06948, Asa7G07132, Asa8G01326, Asa8G02849, Asa8G05020

MapMan bin: Cytoskeleton organisation > microtubular network
Identifier: 20.1
Parent bin: Cytoskeleton organisation
Child terms with annotated genes: Cytoskeleton organisation > microtubular network > alpha-beta-Tubulin heterodimer (21); Cytoskeleton organisation > microtubular network > microtubule Tubulin heterodimer formation (43); Cytoskeleton organisation > microtubular network > Kinesin microtubule-based motor protein activities (64); Cytoskeleton organisation > microtubular network > microtubule dynamics (23)
